Organism: Mus musculus
Source: Rat Genome Database disease ontology annotations
Evidence codes: ISO sequence orthology

Genes annotated directly (1):
- Serpine1 (serine (or cysteine) peptidase inhibitor, clade E, member 1): treatment, ISO PMID:26286041

Disease: Vascular Depression
This involves the comorbidity of depression and the association of vascular disease.
Identifier: DOID:9007783
Parent terms: is a depressive disorder
